# Protein biosynthesis > ribosome biogenesis > large ribosomal subunit (LSU) > LSU processome > 60S ribosomal subunit cytoplasmic maturation

Organism: Eucalyptus grandis
Source: MapMan bin assignment (PLAZA 5.0)

Protein biosynthesis > ribosome biogenesis > large ribosomal subunit (LSU) > LSU processome > 60S ribosomal subunit cytoplasmic maturation > ribosome assembly GTPase (LSG1) (1):
LOC104421360

Protein biosynthesis > ribosome biogenesis > large ribosomal subunit (LSU) > LSU processome > 60S ribosomal subunit cytoplasmic maturation > maturation factor (REIL) (1):
LOC104438377

Protein biosynthesis > ribosome biogenesis > large ribosomal subunit (LSU) > LSU processome > 60S ribosomal subunit cytoplasmic maturation > maturation factor (NSA2) (1):
LOC104426077

Protein biosynthesis > ribosome biogenesis > large ribosomal subunit (LSU) > LSU processome > 60S ribosomal subunit cytoplasmic maturation > elongation-factor-like regulatory GTPase (Efl1) (1):
- LOC104433204 (elongation factor-like GTPase 1)

Protein biosynthesis > ribosome biogenesis > large ribosomal subunit (LSU) > LSU processome > 60S ribosomal subunit cytoplasmic maturation > maturation factor (Sdo1) (1):
LOC104454063

Protein biosynthesis > ribosome biogenesis > large ribosomal subunit (LSU) > LSU processome > 60S ribosomal subunit cytoplasmic maturation > maturation factor (OLI2) (2):
LOC104449109 LOC104438243

Protein biosynthesis > ribosome biogenesis > large ribosomal subunit (LSU) > LSU processome > 60S ribosomal subunit cytoplasmic maturation > maturation factor (GDP1) (2):
- LOC104430606 (hypothetical protein)
- Eucgr.L02379

Protein biosynthesis > ribosome biogenesis > large ribosomal subunit (LSU) > LSU processome > 60S ribosomal subunit cytoplasmic maturation > ribosome assembly factor (eIF6) (1):
- LOC104422858 (eukaryotic translation initiation factor 6-2)

Identifier: 17.1.2.2.3
Parent bin: Protein biosynthesis > ribosome biogenesis > large ribosomal subunit (LSU) > LSU processome
Child terms with annotated genes: Protein biosynthesis > ribosome biogenesis > large ribosomal subunit (LSU) > LSU processome > 60S ribosomal subunit cytoplasmic maturation > ribosome assembly GTPase (LSG1) (1); Protein biosynthesis > ribosome biogenesis > large ribosomal subunit (LSU) > LSU processome > 60S ribosomal subunit cytoplasmic maturation > maturation factor (REIL) (1); Protein biosynthesis > ribosome biogenesis > large ribosomal subunit (LSU) > LSU processome > 60S ribosomal subunit cytoplasmic maturation > maturation factor (NSA2) (1); Protein biosynthesis > ribosome biogenesis > large ribosomal subunit (LSU) > LSU processome > 60S ribosomal subunit cytoplasmic maturation > elongation-factor-like regulatory GTPase (Efl1) (1); Protein biosynthesis > ribosome biogenesis > large ribosomal subunit (LSU) > LSU processome > 60S ribosomal subunit cytoplasmic maturation > maturation factor (Sdo1) (1); Protein biosynthesis > ribosome biogenesis > large ribosomal subunit (LSU) > LSU processome > 60S ribosomal subunit cytoplasmic maturation > maturation factor (OLI2) (2); Protein biosynthesis > ribosome biogenesis > large ribosomal subunit (LSU) > LSU processome > 60S ribosomal subunit cytoplasmic maturation > maturation factor (GDP1) (2); Protein biosynthesis > ribosome biogenesis > large ribosomal subunit (LSU) > LSU processome > 60S ribosomal subunit cytoplasmic maturation > ribosome assembly factor (eIF6) (1)
